Path2Models BMID000000142098: Reactions with no subsystem
Organism: Mycobacterium liflandii (strain 128FXT)
21 reactions and 60 genes.

1. succinate:acceptor oxidoreductase (MNXR56677_i), EC 1.3.99.1
   AH2 + fumarate(2-) ⇌ succinate(2-) + an oxidized electron acceptor  (intracellular)
   Genes: MULP_00513 or MULP_00514 or MULP_01355 or MULP_01356 or MULP_01357 or MULP_01358

2. O3-acetyl-L-serine:thiosulfate 2-amino-2-carboxyethyltransferase (reducing, L-cysteine-forming) (MNXR15807_i), EC 2.5.1.47, 2.5.1.49, 4.2.99.8
   H(+) + thioredoxin + trioxidosulfanidosulfate(1-) + O-acetyl-L-serine zwitterion ⇌ thioredoxin disulfide + acetate + L-cysteine zwitterion + HSO(3)(-)  (intracellular)
   Genes: MULP_03895 or MULP_04839 or MULP_04996 or MULP_05449 or MULP_01335

3. citrate oxaloacetate-lyase (forming acetate from the pro-S carboxymethyl group of citrate) (MNXR1171_i), EC 4.1.3.6
   citrate ⇌ acetate + oxaloacetate  (intracellular)
   Genes: MULP_01718 or MULP_04091 or MULP_04326 or MULP_01552 or MULP_04855 or MULP_04858

4. methanol:hydrogen-peroxide oxidoreductase (MNXR4427_i), EC 1.11.1.21, 1.11.1.6, 1.11.1.7
   2 H2O + formaldehyde ⇌ methanol + hydrogen peroxide  (intracellular)
   Genes: MULP_00992 or MULP_02240 or MULP_05494 or MULP_02920

5. Cystathionine L-homocysteine-lyase (deaminating) (MNXR14767_i), EC 4.4.1.8
   H2O + cystathionine ⇌ homocysteine zwitterion + NH4(+) + pyruvate  (intracellular)
   Genes: MULP_03720

6. 2-Acetolactate pyruvate-lyase (carboxylating) (MNXR56370_i), EC 2.2.1.6
   pyruvate + 2-Hydroxyethyl-ThPP ⇌ H(+) + 2-acetyllactate + Thiamine diphosphate  (intracellular)
   Genes: MULP_01626 or MULP_01862 or MULP_01863 or MULP_02445 or MULP_03288 or MULP_03513 or MULP_05245

7. pyruvate:NAD+ 2-oxidoreductase (CoA-acetylating) (MNXR4132_i), EC 1.2.1.-, 1.2.1.51, 1.2.4.1, 1.8.1.4, 2.3.1.12
   CoA + pyruvate + NAD(+) ⇌ NADH(2-) + CO(2) + acetyl-CoA(4-)  (intracellular)
   Genes: MULP_00791 or MULP_01379 or MULP_03553 or MULP_03595 or MULP_03739 or MULP_03740 or MULP_03741 or MULP_04088 or MULP_04089 or MULP_04090 or MULP_04211 or MULP_05014

8. Acetyl-CoA:carbon-dioxide ligase (ADP-forming) (MNXR48676_i), EC 6.4.1.2
   acetyl-CoA(4-) + Carboxybiotin-carboxyl-carrier protein ⇌ malonyl-CoA(5-) + Holo-[carboxylase]  (intracellular)
   Genes: MULP_04836 or MULP_01411 or MULP_04094

9. biotin-carboxyl-carrier-protein:carbon-dioxide ligase (ADP-forming) (MNXR48675_i), EC 6.3.4.14
   ATP + bicarbonate + Holo-[carboxylase] ⇌ Carboxybiotin-carboxyl-carrier protein + ADP + phosphate  (intracellular)
   Genes: MULP_01411 or MULP_04094 or MULP_04836

10. Tetrahydrosarcinapterin + Acetyl-CoA <=> 5-Methyl-H4SPT + CoA + CO (R10219_i), EC 2.3.1.-
   5,6,7,8-tetrahydrosarcinapterin + acetyl-CoA(4-) ⇌ 5-methyltetrahydrosarcinapterin(4-) + CoA + carbon monoxide(1+)  (intracellular)
   Genes: MULP_00617 or MULP_00618 or MULP_00646 or MULP_00647 or MULP_00648

11. 2-Oxoglutarate dehydrogenase complex (MNXR595_i), EC 1.2.1.52, 1.2.4.2, 1.8.1.4, 2.3.1.61
   CoA + 2-oxoglutarate + NAD(+) ⇌ NADH(2-) + CO(2) + succinyl-CoA(5-)  (intracellular)
   Genes: MULP_00791 or MULP_01379 or MULP_03493 or MULP_04039 or MULP_04040

12. 2-oxoglutarate:[dihydrolipoyllysine-residue succinyltransferase]-lipoyllysine 2-oxidoreductase (decarboxylating, acceptor-succinylating) (MNXR48458_i), EC 1.2.4.2
   2 H(+) + 2-oxoglutarate + Enzyme N6-(lipoyl)lysine ⇌ CO(2) + [Dihydrolipoyllysine-residue succinyltransferase] S-succinyldihydrolipoyllysine  (intracellular)
   Genes: MULP_00791 or MULP_01379 or MULP_03493 or MULP_04039 or MULP_04040

13. R09094 (MNXR55423_i)
   H(+) + formate ⇌ CO(2) + H2  (intracellular)
   Genes: MULP_05473

14. RXN-13158.c (MNXR5662_i), EC 1.1.1.85
   NAD(+) + (2R,3S)-3-isopropylmalate(2-) ⇌ NADH(2-) + CO(2) + 4-methyl-2-oxopentanoate  (intracellular)
   Genes: MULP_01868

15. L-Histidinol:NAD+ oxidoreductase (MNXR2968_i), EC 1.1.1.23
   3 H(+) + 2 NADH(2-) + L-histidine zwitterion ⇌ L-histidinol(1+) + H2O + 2 NAD(+)  (intracellular)
   Genes: MULP_03226

16. citrate hydroxymutase (MNXR30608_i), EC 4.2.1.3
   isocitrate(3-) ⇌ citrate  (intracellular)
   Genes: MULP_03326

17. L-Lysine:2-oxoglutarate 6-aminotransferase (MNXR33709_i), EC 2.6.1.36
   2-oxoglutarate + L-lysinium(1+) ⇌ allysine zwitterion + L-glutamate  (intracellular)
   Genes: MULP_01403

18. 3-isopropylmalate dehydratase (MNXR6217_i), EC 4.2.1.33
   (2S)-2-isopropylmalate(2-) ⇌ (2R,3S)-3-isopropylmalate(2-)  (intracellular)
   Genes: MULP_01882 or MULP_01883

19. BIOMASS_REACTION
   glycine + L-tyrosine zwitterion + L-aspartate(1-) + L-lysinium(1+) + L-threonine zwitterion + L-isoleucine zwitterion + L-leucine zwitterion + L-valine zwitterion + L-argininium(1+) + L-asparagine zwitterion + glutamate(1-) + L-glutamine zwitterion + L-proline + L-histidine zwitterion + L-alanine zwitterion + L-serine + L-cysteine zwitterion + L-methionine zwitterion + L-phenylalanine + L-tryptophan zwitterion + AMP + GMP(3-) + CMP + UMP(2-) + dAMP + dGMP(2-) + dCMP(2-) + dTMP + glycogen + ATP → ADP + phosphate + biomass  (biomass)

20. R07465 (MNXR17319_i)
   2-iminoacetate + C15815 + L-tyrosine zwitterion ⇌ 4-methyl-5-(2-phosphonatooxyethyl)thiazole(2-)  (intracellular)
   Genes: MULP_00720

21. R07464 (MNXR17318_i)
   4-methyl-5-(2-phosphonatooxyethyl)thiazole(2-) ⇌ C15815 + 1-deoxy-D-xylulose 5-phosphate(2-) + L-tyrosine zwitterion  (intracellular)
   Genes: MULP_00720